MapMan bin: Cell wall organisation > pectin > modification and degradation > polygalacturonase activities > polygalacturonase (PGX1)
Species: Glycine max
Database: MapMan bin assignment (PLAZA 5.0)
Identifier: 21.3.5.1.3
Parent bin: Cell wall organisation > pectin > modification and degradation > polygalacturonase activities

Genes assigned to this bin (4):
- LOC100802722 (polygalacturonase At1g48100)
- LOC100803027 (polygalacturonase At1g48100)
- LOC547542 (polygalacturonase PG1)
- LOC547543 (polygalacturonase PG2)
